# Nucleotide excision repair - Salinimicrobium tongyeongense
KEGG pathway sahn03420
Organism: Salinimicrobium tongyeongense (Prokaryotes > Bacteria > Bacteroidota > Salinimicrobium)
The steps and any description are KEGG's general ones. This genome's genes are matched to them by orthology.
Only part of this genome's gene assignments is listed here.
Class: Genetic Information Processing > Replication and repair

Nucleotide excision repair (NER) is a mechanism to recognize and repair bulky DNA damage caused by compounds, environmental carcinogens, and exposure to UV-light. In humans hereditary defects in the NER pathway are linked to at least three diseases: xeroderma pigmentosum (XP), Cockayne syndrome (CS), and trichothiodystrophy (TTD). The repair of damaged DNA involves at least 30 polypeptides within two different sub-pathways of NER known as transcription-coupled repair (TCR-NER) and global genome repair (GGR-NER). TCR refers to the expedited repair of lesions located in the actively transcribed strand of genes by RNA polymerase II (RNAP II). In GGR-NER the first step of damage recognition involves XPC-hHR23B complex together with XPE complex (in prokaryotes, uvrAB complex). The following steps of GGR-NER and TCR-NER are similar.

Genes:
* ligA (JRG66_15445): NAD-dependent DNA ligase LigA [K01972; EC 6.5.1.2]
* polA (JRG66_08725): DNA polymerase I [K02335; EC 2.7.7.7]
* JRG66_13165: UvrD-helicase domain-containing protein [K03657; EC 5.6.2.4]
* uvrA (JRG66_01310): excinuclease ABC subunit A [K03701]
* uvrA (JRG66_13730): excinuclease ABC subunit A [K03701]
* uvrB (JRG66_12715): excinuclease ABC subunit B [K03702]
* uvrC (JRG66_08325): excinuclease ABC subunit C [K03703]
* mfd (JRG66_06305): transcription-repair coupling factor [K03723; EC 5.6.2.4]
